NADH dehydrogenase in uncultured Gellertiella

Genome GCF_963457605.1 (Alphaproteobacteria); 15 of 15 orthologous groups present.

- NuoB, NADH:ubiquinone oxidoreductase 20 kD subunit (chain B) or related Fe-S oxidoreductase (COG0377; EC 7.1.1.2): R2K59_RS18150 (WP_316653578.1, 191 aa)
  a ubiquinone + NADH + 5 H(+)(in) = a ubiquinol + NAD(+) + 4 H(+)(out)
- NuoD, NADH:ubiquinone oxidoreductase 49 kD subunit (chain D) (COG0649; EC 7.1.1.2): R2K59_RS18165 (WP_316653581.1, 396 aa)
  a ubiquinone + NADH + 5 H(+)(in) = a ubiquinol + NAD(+) + 4 H(+)(out)
- NuoK, NADH:ubiquinone oxidoreductase subunit 11 or 4L (chain K) (COG0713; EC 7.1.1.2): R2K59_RS18210 (WP_316653590.1, 102 aa)
  a ubiquinone + NADH + 5 H(+)(in) = a ubiquinol + NAD(+) + 4 H(+)(out)
- NuoA, NADH:ubiquinone oxidoreductase subunit 3 (chain A) (COG0838; EC 7.1.1.2): R2K59_RS18145 (WP_316653577.1, 121 aa)
  a ubiquinone + NADH + 5 H(+)(in) = a ubiquinol + NAD(+) + 4 H(+)(out)
- NuoJ, NADH:ubiquinone oxidoreductase subunit 6 (chain J) (COG0839; EC 7.1.1.2): R2K59_RS18205 (WP_316653589.1, 204 aa)
  a ubiquinone + NADH + 5 H(+)(in) = a ubiquinol + NAD(+) + 4 H(+)(out)
- NuoC, NADH:ubiquinone oxidoreductase 27 kD subunit (chain C) (COG0852; EC 7.1.1.2): R2K59_RS18155 (WP_316653579.1, 201 aa)
  a ubiquinone + NADH + 5 H(+)(in) = a ubiquinol + NAD(+) + 4 H(+)(out)
- NuoH, NADH:ubiquinone oxidoreductase subunit 1 (chain H) (COG1005; EC 7.1.1.2): R2K59_RS18195 (WP_316653587.1, 347 aa)
  a ubiquinone + NADH + 5 H(+)(in) = a ubiquinol + NAD(+) + 4 H(+)(out)
- NuoN, NADH:ubiquinone oxidoreductase subunit 2 (chain N) (COG1007; EC 7.1.1.2): R2K59_RS18225 (WP_316653593.1, 480 aa)
  a ubiquinone + NADH + 5 H(+)(in) = a ubiquinol + NAD(+) + 4 H(+)(out)
- NuoM, NADH:ubiquinone oxidoreductase subunit 4 (chain M) (COG1008; EC 7.1.1.2): R2K59_RS18220 (WP_316653592.1, 503 aa)
  a ubiquinone + NADH + 5 H(+)(in) = a ubiquinol + NAD(+) + 4 H(+)(out)
- NuoL, Membrane H+-translocase/NADH:ubiquinone oxidoreductase subunit 5 (chain L)/Multisubunit Na+/H+ antiporter, MnhA subunit (COG1009; EC 7.1.1.2): R2K59_RS13930 (WP_316652256.1, 522 aa), R2K59_RS16490 (WP_316653212.1, 789 aa), R2K59_RS18215 (WP_316653591.1, 667 aa)
  a ubiquinone + NADH + 5 H(+)(in) = a ubiquinol + NAD(+) + 4 H(+)(out)
- NuoG, NADH dehydrogenase/NADH:ubiquinone oxidoreductase 75 kD subunit (chain G) (COG1034; EC 7.1.1.2): R2K59_RS18190 (WP_316653586.1, 693 aa)
  a ubiquinone + NADH + 5 H(+)(in) = a ubiquinol + NAD(+) + 4 H(+)(out)
- NuoI, Formate hydrogenlyase subunit 6/NADH:ubiquinone oxidoreductase 23 kD subunit (chain I) (COG1143; EC 7.1.1.2): R2K59_RS18200 (WP_316653588.1, 163 aa)
  a ubiquinone + NADH + 5 H(+)(in) = a ubiquinol + NAD(+) + 4 H(+)(out)
- NuoF, NADH:ubiquinone oxidoreductase, NADH-binding 51 kD subunit (chain F) (COG1894; EC 7.1.1.2): R2K59_RS09050 (WP_316656637.1, 518 aa), R2K59_RS18180 (WP_316653584.1, 434 aa)
  a ubiquinone + NADH + 5 H(+)(in) = a ubiquinol + NAD(+) + 4 H(+)(out)
- NuoE, NADH:ubiquinone oxidoreductase 24 kD subunit (chain E) (COG1905; EC 7.1.1.2): R2K59_RS09045 (WP_316656634.1, 159 aa), R2K59_RS18175 (WP_316653583.1, 279 aa)
  a ubiquinone + NADH + 5 H(+)(in) = a ubiquinol + NAD(+) + 4 H(+)(out)
- NDUFA12, NADH:ubiquinone oxidoreductase NDUFA12 subunit (Leigh syndrome) (COG3761): R2K59_RS18420 (WP_316653629.1, 131 aa)
